Cobalamin transport and metabolism - Streptomyces liliifuscus
KEGG pathway slf04980
Organism: Streptomyces liliifuscus (Prokaryotes > Bacteria > Actinomycetota > Streptomyces)
The steps and any description are KEGG's general ones. This genome's genes are matched to them by orthology.
Class: Organismal Systems > Digestive system

[Interactions and regulation (reference wiring, genes placed by orthology)]
  Key: -> activation, -| inhibition, => induced expression, =| repressed expression, --- binding, -+- dissociation, ..> indirect effect, -/- lost interaction, ... state change.
  JEQ17_15650 [MMAB] -> Cob(II)alamin (binding/association)
  Cobamide coenzyme -> scpA/JEQ17_11190 [MUT]
  Cobamide coenzyme --- meaB
  meaB --- scpA/JEQ17_11190 [MUT]

[Genes]
  JEQ17_15650: cob(I)yrinic acid a,c-diamide adenosyltransferase [K00798; EC 2.5.1.17]
  meaB (JEQ17_11200): methylmalonyl Co-A mutase-associated GTPase MeaB [K07588; EC 3.6.5.-]
  meaB (JEQ17_15555): methylmalonyl Co-A mutase-associated GTPase MeaB [K07588; EC 3.6.5.-]
  JEQ17_11190: methylmalonyl-CoA mutase small subunit [K01847; EC 5.4.99.2]
  scpA (JEQ17_11195): methylmalonyl-CoA mutase [K01847; EC 5.4.99.2]
  metH (JEQ17_37140): methionine synthase [K00548; EC 2.1.1.13]
